Flavobacterium_frigidarium_A3_bc50_testmultiplegenomes (TheMEMOLab/SalmonMicrobialGenomeAtlas_SMGA): Peptidoglycan biosynthesis
Organism: Flavobacterium frigidarium
6 reactions and 6 genes.
The model file names no subsystems; reactions are grouped by the subsystem or pathway that their identifiers have in BiGG, VMH, KEGG or MetaCyc, so a group may be only a fragment of its pathway.

1. UDP N acetylmuramoyl L alanyl D glutamyl L lysine alanyl D alanine (R_rxn03141), EC 6.3.2.10
   ATP + D-Alanyl-D-alanine + UDP-N-acetylmuramoyl-L-alanyl-gamma-D-glutamyl-L-lysine -> H+ + ADP + Phosphate + UDP-N-acetylmuramoyl-L-alanyl-gamma-D-glutamyl-L-lysyl-D-alanyl-D-alanine  (cytosol)
   Genes: Flavobacterium_frigidarium_A3_bc50__testmultiplegenomes.RAST.CDS.368 or Flavobacterium_frigidarium_A3_bc50__testmultiplegenomes.RAST.CDS.664

2. UDPMurAcoyl L Ala D gamma Glu L Lys D Ala D Ala undecaprenyl phosphate phospho N acetylmuramoyl pentapeptide transferase (R_rxn03903), EC 2.7.8.13
   UDP-N-acetylmuramoyl-L-alanyl-gamma-D-glutamyl-L-lysyl-D-alanyl-D-alanine + Undecaprenyl phosphate <-> UMP + Undecaprenyl-diphospho-N-acetylmuramoyl-L-alanyl-gamma-D-glutamyl-L-lysyl-D-alanyl-D-alanine  (cytosol)
   Genes: Flavobacterium_frigidarium_A3_bc50__testmultiplegenomes.RAST.CDS.2894

3. UDP N acetyl D glucosamine N acetyl alpha D muramyloyl L Ala gamma D Glu L Lys D Ala D Ala diphosphoundecaprenol 4 beta N acetylglucosaminlytransferase (R_rxn03933), EC 2.4.1.227
   UDP-N-acetyl-D-glucosamine + Undecaprenyl-diphospho-N-acetylmuramoyl-L-alanyl-gamma-D-glutamyl-L-lysyl-D-alanyl-D-alanine <-> UDP + Undecaprenyl-diphospho-N-acetylmuramoyl-(N-acetylglucosamine)-L-alanyl-gamma-D-glutamyl-L-lysyl-D-alanyl-D-alanine  (cytosol)
   Genes: Flavobacterium_frigidarium_A3_bc50__testmultiplegenomes.RAST.CDS.2891 or Flavobacterium_frigidarium_A3_bc50__testmultiplegenomes.RAST.CDS.3155

4. UDP N acetylmuramoyl L alanyl gamma D glutamyl meso 2 6 diaminopimeloyl D alanyl D alanine undecaprenyl phosphate phospho N acetylmuramoyl pentapeptide transferase (R_rxn03904), EC 2.7.8.13
   UDP-N-acetylmuramoyl-L-alanyl-D-glutamyl-meso-2,6-diaminopimeloyl-D-alanyl-D-alanine + Undecaprenyl phosphate <-> UMP + Undecaprenyl-diphospho-N-acetylmuramoyl-L-alanyl-D-glutamyl-meso-2,6-diaminopimeloyl-D-alanyl-D-alanine  (cytosol)
   Genes: Flavobacterium_frigidarium_A3_bc50__testmultiplegenomes.RAST.CDS.2894

5. UDP N acetyl D glucosamine undecaprenyl diphospho N acetylmuramoyl L alanyl gamma D glutamyl meso 2 6 diaminopimeloyl D alanyl D alanine 4 beta N acetylglucosaminlytransferase (R_rxn03408), EC 2.4.1.227
   UDP-N-acetyl-D-glucosamine + Undecaprenyl-diphospho-N-acetylmuramoyl-L-alanyl-D-glutamyl-meso-2,6-diaminopimeloyl-D-alanyl-D-alanine <-> UDP + Undecaprenyl-diphospho-N-acetylmuramoyl-(N-acetylglucosamine)-L-ala-D-glu-meso-2,6-diaminopimeloyl-D-ala-D-ala  (cytosol)
   Genes: Flavobacterium_frigidarium_A3_bc50__testmultiplegenomes.RAST.CDS.3155 or Flavobacterium_frigidarium_A3_bc50__testmultiplegenomes.RAST.CDS.2891

6. undecaprenyl diphosphate phosphohydrolase (R_rxn03901), EC 3.6.1.27
   H2O + Undecaprenyl diphosphate -> 2 H+ + Phosphate + Undecaprenyl phosphate  (cytosol)
   Genes: Flavobacterium_frigidarium_A3_bc50__testmultiplegenomes.RAST.CDS.3194